Lipoprotein biosynthesis (diacylglyceryl transfer) in Cognatishimia activa

Class: Protein modification. Proteins placed by automatic annotation (unreviewed entries).

Member: phosphatidylglycerol--prolipoprotein diacylglyceryl transferase (EC 2.5.1.145). Genes: lgt (TA5114_02187, A0A0P1ISB5)
  L-cysteinyl-[prolipoprotein] + a 1,2-diacyl-sn-glycero-3-phospho-(1'-sn-glycerol) = an S-1,2-diacyl-sn-glyceryl-L-cysteinyl-[prolipoprotein] + sn-glycerol 1-phosphate + H(+) [RHEA:56712]
